Organism: Leishmania infantum. Proteins placed by automatic annotation (unreviewed entries).

Sub-pathway: N-acetyl-alpha-D-glucosamine 1-phosphate from alpha-D-glucosamine 6-phosphate (route I)
Step 1 of 2: glucosamine-phosphate N-acetyltransferase (EC 2.3.1.4). Genes: LINJ_28_3250 (A4I436)
  D-glucosamine 6-phosphate + acetyl-CoA = N-acetyl-D-glucosamine 6-phosphate + CoA + H(+) [RHEA:10292]
Step 2 of 2: phosphoacetylglucosamine mutase (EC 5.4.2.3). Genes: LINJ_07_0930 (A4HTA8)
  N-acetyl-alpha-D-glucosamine 1-phosphate = N-acetyl-D-glucosamine 6-phosphate [RHEA:23804]

Not placed at a step:
Other members. Genes: LINJ_13_0500 (A4HVJ0)

Pathway: UDP-N-acetyl-alpha-D-glucosamine biosynthesis (nucleotide-sugar biosynthesis) in Leishmania infantum.
